KBase model GCF_001022135.1: Biotin metabolism
Organism: Phytobacter ursingii
4 reactions and 6 genes.
The model file names no subsystems; reactions are grouped by the subsystem or pathway that their identifiers have in BiGG, VMH, KEGG or MetaCyc, so a group may be only a fragment of its pathway.

- NADPH + H+ + d-biotin d-sulfoxide ⇌ H2O + NADP + BIOT in the cytosol. Biotin sulfoxide reductase, encoded by AB182_RS28780 and AB182_RS26455.
- L-Alanine + H+ + Pimeloyl-CoA → CoA + CO2 + 8-Amino-7-oxononanoate in the cytosol. 6-Carboxyhexanoyl-CoA:L-alanine C-carboxyhexanoyltransferase (decarboxylating) (EC 2.3.1.47), encoded by AB182_RS17370.
- S-Adenosyl-L-methionine + 8-Amino-7-oxononanoate ⇌ 7-8-Diaminononanoate + S-Adenosyl-4-methylthio-2-oxobutanoate in the cytosol. S-Adenosyl-L-methionine:8-amino-7-oxononanoate aminotransferase (EC 2.6.1.62), encoded by AB182_RS17380.
- ATP + CO2 + 7-8-Diaminononanoate → ADP + Phosphate + 3 H+ + Dethiobiotin in the cytosol. 7,8-Diaminononanoate:carbon-dioxide cyclo-ligase (EC 6.3.3.3), encoded by AB182_RS11325 and AB182_RS17360.

Genes: AB182_RS17380, AB182_RS11325, AB182_RS17360, AB182_RS28780, AB182_RS26455, AB182_RS17370